Organism: Amborella trichopoda
Source: MapMan bin assignment (PLAZA 5.0)

Genes assigned to this bin (1):
- ATR0743G023

MapMan bin: Protein biosynthesis > translation initiation > Pre-Initiation Complex (PIC) module > eIF3 mRNA-to-PIC binding complex > component eIF3j
Identifier: 17.4.1.3.10
Parent bin: Protein biosynthesis > translation initiation > Pre-Initiation Complex (PIC) module > eIF3 mRNA-to-PIC binding complex
